Pyruvate metabolism in Lachancea thermotolerans
Subsystem of Lachancea_thermotolerans (Yeast-Species-GEMs, models), a genome-scale metabolic model of Lachancea thermotolerans. It holds 49 reactions and 46 genes.

1. (R)-lactate:ferricytochrome-c 2-oxidoreductase, EC 1.1.2.4, 1.1.99.-
   (R)-lactate [cytoplasm] + 2 ferricytochrome c [mitochondrion] → 2 ferrocytochrome c [mitochondrion] + pyruvate [cytoplasm]
   Genes: (DLD1 and CYC7) or (DLD1 and CYC1) or (CYC7 and DLD3) or (DLD3 and CYC1)
   KEGG R00197; MetaNetX MNXR106428

2. pyruvate carboxylase, EC 6.4.1.1
   ATP + bicarbonate + pyruvate → ADP + H+ + oxaloacetate + phosphate  (cytoplasm)
   Genes: PYC2 or PYC1
   KEGG R00344; MetaNetX MNXR102391

3. malate dehydrogenase, cytoplasmic, EC 1.1.1.37
   (S)-malate + NAD ⇌ H+ + NADH + oxaloacetate  (cytoplasm)
   Genes: MDH2
   KEGG R00342; MetaNetX MNXR101439

4. phosphoenolpyruvate carboxykinase, EC 4.1.1.49
   ATP + oxaloacetate → ADP + CO2 + phosphoenolpyruvate  (cytoplasm)
   Genes: PCK1
   KEGG R00341; MetaNetX MNXR103099

5. pyruvate kinase, EC 2.7.1.40
   ADP + H+ + phosphoenolpyruvate → ATP + pyruvate  (cytoplasm)
   Genes: CDC19 or PYK2
   KEGG R00200; MetaNetX MNXR103371

6. (S)-lactate:ferricytochrome-c 2-oxidoreductase, EC 1.1.2.3
   (S)-lactate [cytoplasm] + 2 ferricytochrome c [mitochondrion] → 2 ferrocytochrome c [mitochondrion] + pyruvate [cytoplasm]
   Genes: (CYC7 and CYB2) or (CYC1 and CYB2)
   KEGG R00196; MetaNetX MNXR106427

7. acetyl-CoA synthetase nuclear, EC 6.2.1.1
   acetate + ATP + CoA → acetyl-CoA + AMP + diphosphate  (nucleus)
   Genes: ACS2
   KEGG R00235; MetaNetX MNXR95413

8. homocitrate synthase, EC 2.3.3.14
   2-oxoglutarate + acetyl-CoA + H2O → CoA + H+ + homocitrate  (nucleus)
   Genes: LYS21 or LYS20
   KEGG R00271; MetaNetX MNXR106445

9. aldehyde dehydrogenase (acetylaldehyde, NAD), EC 1.2.1.5
   acetaldehyde + H2O + NAD → acetate + 2 H+ + NADH  (mitochondrion)
   Genes: ALD4
   KEGG R00710; MetaNetX MNXR95749

10. acetyl-CoA synthetase, EC 6.2.1.1
   acetate + ATP + CoA → acetyl-CoA + AMP + diphosphate  (mitochondrion)
   Genes: ACS1
   KEGG R00235; MetaNetX MNXR95413

11. 2-isopropylmalate synthase, EC 2.3.3.13
   3-methyl-2-oxobutanoate + acetyl-CoA + H2O → 2-isopropylmalate + CoA + H+  (mitochondrion)
   Genes: LEU4
   KEGG R01213; MetaNetX MNXR100879

12. acetyl-CoA C-acetyltransferase, EC 2.3.1.9
   2 acetyl-CoA ⇌ acetoacetyl-CoA + CoA  (mitochondrion)
   Genes: ERG10
   MetaNetX MNXR95194

13. acetyl-Coa carboxylase, EC 6.3.4.14, 6.4.1.2
   acetyl-CoA + ATP + bicarbonate → ADP + H+ + malonyl-CoA + phosphate  (mitochondrion)
   Genes: HFA1
   KEGG R00742; MetaNetX MNXR95219

14. acetyl-CoA hydrolase, EC 3.1.2.1
   acetyl-CoA + H2O → acetate + CoA + H+  (mitochondrion)
   Genes: ACH1
   KEGG R00227; MetaNetX MNXR95363

15. succinyl-CoA:acetate CoA transferase, EC 3.1.2.1
   acetate + succinyl-CoA ⇌ acetyl-CoA + succinate  (mitochondrion)
   Genes: ACH1
   MetaNetX MNXR104636

16. homocitrate synthase, EC 2.3.3.14
   2-oxoglutarate + acetyl-CoA + H2O → CoA + H+ + homocitrate  (mitochondrion)
   Genes: LYS21 or LYS20
   MetaNetX MNXR106445

17. aldehyde dehydrogenase (acetylaldehyde, NADP), EC 1.2.1.5
   acetaldehyde + H2O + NADP(+) → acetate + 2 H+ + NADPH  (mitochondrion)
   Genes: ALD5 or ALD4
   KEGG R00711; MetaNetX MNXR95750

18. aldehyde dehydrogenase (indole-3-acetaldehyde, NAD), EC 1.2.1.5
   H2O + indol-3-ylacetaldehyde + NAD → 2 H+ + indole-3-acetate + NADH  (mitochondrion)
   Genes: ALD4
   KEGG R02678; MetaNetX MNXR95744

19. aldehyde dehydrogenase (indole-3-acetaldehyde, NADP), EC 1.2.1.5
   H2O + indol-3-ylacetaldehyde + NADP(+) → 2 H+ + indole-3-acetate + NADPH  (mitochondrion)
   Genes: ALD5 or ALD4
   MetaNetX MNXR95746

20. Aminobutyraldehyde dehydrogenase, EC 1.2.1.5
   4-aminobutanal + H2O + NAD → gamma-aminobutyrate + 2 H+ + NADH  (mitochondrion)
   Genes: ALD4
   KEGG R02549; MetaNetX MNXR95191

21. fumarase, EC 4.2.1.2
   fumarate + H2O ⇌ (S)-malate  (mitochondrion)
   Genes: FUM1
   KEGG R01082; MetaNetX MNXR99705

22. malate dehydrogenase, EC 1.1.1.37
   (S)-malate + NAD ⇌ H+ + NADH + oxaloacetate  (mitochondrion)
   Genes: MDH1
   KEGG R00342; MetaNetX MNXR101439

23. malic enzyme (NAD), EC 1.1.1.38
   (S)-malate + NAD → CO2 + NADH + pyruvate  (mitochondrion)
   Genes: MAE1
   KEGG R00214; MetaNetX MNXR101446

24. pyruvate dehydrogenase, EC 1.2.4.1, 1.8.1.4, 2.3.1.12
   CoA + NAD + pyruvate → acetyl-CoA + CO2 + NADH  (mitochondrion)
   Genes: PDB1 and PDA1 and LPD1 and PDX1 and LAT1
   KEGG R00209; MetaNetX MNXR102425

25. malic enzyme (NADP), EC 1.1.1.38
   (S)-malate + NADP(+) → CO2 + NADPH + pyruvate  (mitochondrion)
   Genes: MAE1
   KEGG R00214; MetaNetX MNXR101446

26. fumarase, cytoplasmic, EC 4.2.1.2
   fumarate + H2O ⇌ (S)-malate  (cytoplasm)
   Genes: FUM1
   KEGG R01082; MetaNetX MNXR99705

27. glycine cleavage system, EC 1.4.4.2, 1.8.1.4, 2.1.2.10
   L-glycine + NAD + THF → 5,10-methylenetetrahydrofolate + ammonium + CO2 + NADH  (mitochondrion)
   Genes: GCV3 and GCV1 and LPD1 and GCV2

28. hydroxyacylglutathione hydrolase, EC 3.1.2.6
   (R)-S-lactoylglutathione + H2O → (R)-lactate + glutathione + H+  (mitochondrion)
   Genes: GLO4
   KEGG R01736; MetaNetX MNXR100353

29. (R)-lactate:ferricytochrome-c 2-oxidoreductase, EC 1.1.2.4, 1.1.99.-
   (R)-lactate + 2 ferricytochrome c → 2 ferrocytochrome c + pyruvate  (mitochondrion)
   Genes: (DLD2 and CYC7) or (DLD2 and CYC1)
   KEGG R00197; MetaNetX MNXR106428

30. L-lactaldehyde:NADP+ 1-oxidoreductase, EC 1.1.1.-, 1.1.1.21, 1.1.1.265, 1.1.1.283
   H+ + methylglyoxal + NADPH → (S)-lactaldehyde + NADP(+)  (cytoplasm)
   Genes: GRE3 or GRE2
   KEGG R02260; MetaNetX MNXR101010

31. aldehyde dehydrogenase (acetaldehyde, NADP), EC 1.2.1.4
   acetaldehyde + H2O + NADP(+) → acetate + 2 H+ + NADPH  (cytoplasm)
   Genes: ALD6
   KEGG R00711; MetaNetX MNXR95750

32. acetyl-CoA synthetase, EC 6.2.1.1
   acetate + ATP + CoA → acetyl-CoA + AMP + diphosphate  (cytoplasm)
   Genes: ACS1 or ACS2
   KEGG R00235; MetaNetX MNXR95413

33. 2-isopropylmalate synthase, EC 2.3.3.13
   3-methyl-2-oxobutanoate + acetyl-CoA + H2O → 2-isopropylmalate + CoA + H+  (cytoplasm)
   Genes: LEU4 or LEU9
   KEGG R01213; MetaNetX MNXR100879

34. acetyl-CoA C-acetyltransferase, EC 2.3.1.9
   2 acetyl-CoA ⇌ acetoacetyl-CoA + CoA  (cytoplasm)
   Genes: ERG10
   MetaNetX MNXR95194

35. acetyl-CoA carboxylase, reaction, EC 6.3.4.14
   acetyl-CoA + ATP + bicarbonate → ADP + H+ + malonyl-CoA + phosphate  (cytoplasm)
   Genes: BPL1 and ACC1
   KEGG R00742; MetaNetX MNXR95219

36. malate synthase, EC 2.3.3.9
   acetyl-CoA + glyoxylate + H2O → (S)-malate + CoA + H+  (cytoplasm)
   Genes: DAL7 or MLS1
   KEGG R00472; MetaNetX MNXR101347

37. aldehyde dehydrogenase (indole-3-acetaldehyde, NADP), EC 1.2.1.4
   H2O + indol-3-ylacetaldehyde + NADP(+) → 2 H+ + indole-3-acetate + NADPH  (cytoplasm)
   Genes: ALD6
   MetaNetX MNXR95746

38. lactoylglutathione lyase, EC 4.4.1.5
   glutathione + methylglyoxal → (R)-S-lactoylglutathione  (cytoplasm)
   Genes: GLO1
   KEGG R02530; MetaNetX MNXR100355

39. malate synthase, EC 2.3.3.9
   acetyl-CoA + glyoxylate + H2O → (S)-malate + CoA + H+  (peroxisome)
   Genes: MLS1
   KEGG R00472; MetaNetX MNXR101347

40. malate dehydrogenase, peroxisomal, EC 1.1.1.37
   (S)-malate + NAD ⇌ H+ + NADH + oxaloacetate  (peroxisome)
   Genes: MDH3
   KEGG R00342; MetaNetX MNXR101439

41. tetrahydrofolate aminomethyltransferase, EC 1.4.4.2, 1.8.1.4, 2.1.2.10
   5,10-methenyl-THF + H2O → 5-formyltetrahydrofolic acid + H+  (mitochondrion)
   Genes: GCV3 and GCV1 and LPD1 and GCV2
   MetaNetX MNXR99614

42. glycine-cleavage complex (lipoamide), EC 1.4.4.2, 1.8.1.4, 2.1.2.10
   H+ + L-glycine + lipoamide → CO2 + S(8)-aminomethyldihydrolipoamide  (mitochondrion)
   Genes: GCV3 and GCV1 and LPD1 and GCV2
   MetaNetX MNXR100065

43. glycine-cleavage system (lipoamide), EC 1.4.4.2, 1.8.1.4, 2.1.2.10
   S(8)-aminomethyldihydrolipoamide + THF → 5,10-methylenetetrahydrofolate + ammonium + dihydrolipoamide  (mitochondrion)
   Genes: GCV3 and GCV1 and LPD1 and GCV2

44. glycine-cleavage complex (lipoamide), EC 1.2.4.2, 1.4.4.2, 1.8.1.4, 2.1.2.10, 2.3.1.61
   dihydrolipoamide + NAD → H+ + lipoamide + NADH  (mitochondrion)
   Genes: (GCV3 and GCV1 and LPD1 and GCV2) or (KGD2 and LPD1 and KGD1)
   KEGG R01698; MetaNetX MNXR100066

45. oxoglutarate dehydrogenase (lipoamide), EC 1.2.4.2, 1.8.1.4, 2.3.1.61
   2-oxoglutarate + H+ + lipoamide → CO2 + S(8)-succinyldihydrolipoamide  (mitochondrion)
   Genes: KGD2 and LPD1 and KGD1
   MetaNetX MNXR95657

46. oxoglutarate dehydrogenase (dihydrolipoamide S-succinyltransferase), EC 1.2.4.2, 1.8.1.4, 2.3.1.61
   CoA + S(8)-succinyldihydrolipoamide → dihydrolipoamide + succinyl-CoA  (mitochondrion)
   Genes: KGD2 and LPD1 and KGD1
   MetaNetX MNXR95656

47. glycine-cleavage complex (lipoylprotein), EC 1.4.4.2, 1.8.1.4, 2.1.2.10
   H+ + L-glycine + lipoylprotein → CO2 + S(8)-aminomethyldihydrolipoylprotein  (mitochondrion)
   Genes: GCV3 and GCV1 and LPD1 and GCV2
   KEGG R03425; MetaNetX MNXR100067

48. glycine-cleavage complex (lipoylprotein), EC 1.4.4.2, 1.8.1.4, 2.1.2.10
   S(8)-aminomethyldihydrolipoylprotein + THF → 5,10-methylenetetrahydrofolate + ammonium + dihydrolipoylprotein  (mitochondrion)
   Genes: GCV3 and GCV1 and LPD1 and GCV2

49. glycine-cleavage complex (lipoylprotein), EC 1.4.4.2, 1.8.1.4, 2.1.2.10
   dihydrolipoylprotein + NAD → H+ + lipoylprotein + NADH  (mitochondrion)
   Genes: GCV3 and GCV1 and LPD1 and GCV2
   KEGG R03815; MetaNetX MNXR100069